Phosphatidylserine biosynthesis in Melopsittacus undulatus

Class: Phospholipid metabolism. Proteins placed by automatic annotation (unreviewed entries).

Member: L-serine-phosphatidylethanolamine phosphatidyltransferase (EC 2.7.8.29). Genes: LOC101872576 (A0A8C6NA92)
  a 1,2-diacyl-sn-glycero-3-phosphoethanolamine + L-serine = a 1,2-diacyl-sn-glycero-3-phospho-L-serine + ethanolamine [RHEA:27606]
  a 1,2-diacyl-sn-glycero-3-phosphocholine + L-serine = a 1,2-diacyl-sn-glycero-3-phospho-L-serine + choline [RHEA:45088]
